A pathway in Canis familiaris.

Interactions:
- 5'; 5'; 3'; 3' -> 5'; 5'; 3'; 3' (catalysed by (UNG, SMUG1, MUTYH, MPG, MBD4, TDG))
- 5'; 5'; 3'; 3' -> OH; 5'; 5'; 3'; 3' (catalysed by APEX1)
- OH; 5'; 5'; 3'; 3' -> OH; 5'; 5'; 3'; 3' (catalysed by (POLB, POLL, HMGB1))
- OH; 5'; 5'; 3'; 3' -> 5'; 5'; 3'; 3'
- OH; 5'; 5'; 3'; 3' -> 5'; 5'; 3'; 3' (with (PARP1, PARP2, PARP3, PARP4, PARPG, ADPRS); catalysed by (XRCC1, POLB, POLG2, POLG, APTX))
- 5'; 5'; 3'; 3' -> 5'; 5'; 3'; 3' (catalysed by LIG3:XRCC1 complex, LIG1)
- 5'; 5'; 3'; 3' -> 5'; 5'; 3'; 3' (catalysed by PCNA:FEN1 complex)
- 5'; 5'; 3'; 3' -> 5'; 5'; 3'; 3' (catalysed by LIG1:PCNA complex)
- 5'; 5'; 3'; 3' -> 5'; 5'; 3'; 3' (catalysed by (OGG1, NTHL1, NEIL1, NEIL2, NEIL3))
- 5'; 5'; 3'; 3' -> OH; 5'; 5'; 3'; 3' (catalysed by (APEX1, PNKP, TDP1))

Genes and proteins (43): APEX1, PNKP, OGG1, NTHL1, NEIL1, NEIL2, NEIL3, XRCC1, LIG3, LIG1, POLB, UNG, SMUG1, MUTYH, MPG, MBD4, TDG, POLL, HMGB1, POLE, POLD1, POLD2, POLE2, POLE3, POLE4, POLD3, POLD4, PCNA, FEN1, PARP1, PARP2, TDP1, PARP3, PARP4, ADPRS, POLG2, POLG, RFC1, RFC2, RFC3, RFC4, RFC5, APTX

This is the pathway: Base excision repair
Organism: Canis familiaris. WikiPathways WP4752.
This pathway was inferred from Homo sapiens pathway WP4752.gpml (WP4752_r142462) with a 94.0% conversion rate.
Classified as: base excision repair pathway; DNA repair pathway

Base excision repair is a cellular mechanism that repairs damaged DNA throughout the cell cycle. It is primarily responsible for removing small, non-helix-distorting base lesions from the genome. 
Base excision repair is important for removing damaged bases that could otherwise cause mutations by mispairing, or could lead to breaks in DNA during replication. 

BER is initiated by DNA glycosylases, which recognize and remove specific damaged or inappropriate bases, forming AP sites. These are then cleaved by an AP endonuclease. The resulting single-strand break can then be processed by either short-patch (where a single nucleotide is replaced) or long-patch BER (where 2-10 new nucleotides are synthesized). The choice between short- and long-patch repair is currently under investigation. Various factors are thought to influence this decision, including the type of lesion, the cell cycle stage, and whether the cell is terminally differentiated or actively dividing. Some lesions, such as oxidized or reduced AP sites, are resistant to pol β lyase activity and therefore must be processed by long-patch BER.

This pathway is based on information from REPAIRtoire (http://repairtoire.genesilico.pl/Pathway/4/), Wikipedia (https://en.wikipedia.org/wiki/Base_excision_repair) and KEGG (https://www.genome.jp/dbget-bin/www_bget?map03410). The description was adapted from REPAIRtoire, layout is based on KEGG.

Diagram labels: Long patch BER; Short patch BER; Deaminated, alkylated or mismatched base; Oxidized or ring-saturated base; Recognition by glycosylases and removal of damaged base; AP site; Poly-ADP-ribosylation; End processing; 3' hydroxyl adjacent to 5' deoxyribosephosphate (dRP); Gap filling and strand displacement; Gap filling; Ligation; Native DNA
Notes on components:
- PNKP: PKNP has a kinase domain which phosphorylates 5' hydroxyl ends, and a phosphatase domain, which removes phosphates from 3' ends.
References:
- Ikeda S et al. (2001) [Base excision repair: DNA glycosylase and AP endonuclease]. Tanpakushitsu Kakusan Koso. PMID 11436317
- Almeida KH et al. (2007) A unified view of base excision repair: lesion-dependent protein complexes regulated by post-translational modification. DNA Repair (Amst). PMID 17337257
- REPAIRtoire Base excision repair REPAIRtoire. URL http://repairtoire.genesilico.pl/Pathway/4/
- Moen MN et al. (2011) Uracil-DNA glycosylase of Thermoplasma acidophilum directs long-patch base excision repair, which is promoted by deoxynucleoside triphosphates and ATP/ADP, into short-patch repair. J Bacteriol. PMID 21665970
- KEGG https://www.genome.jp/dbget-bin/www_bget?map03410. KEGG Pathway map03410
- Krwawicz J et al. (2007) Bacterial DNA repair genes and their eukaryotic homologues: 1. Mutations in genes involved in base excision repair (BER) and DNA-end processors and their implication in mutagenesis and human disease. Acta Biochim Pol. PMID 17893748